# RNA processing > pre-mRNA splicing > U12-type-intron-specific minor spliceosome > U11 small nuclear ribonucleoprotein particle (snRNP) > protein factor (U11-35K)

Organism: Allium sativum
Source: MapMan bin assignment (PLAZA 5.0)

Genes assigned to this bin (1):
- Asa2G02823

Identifier: 16.2.4.1.1
Parent bin: RNA processing > pre-mRNA splicing > U12-type-intron-specific minor spliceosome > U11 small nuclear ribonucleoprotein particle (snRNP)
